One subsystem of AGORA2 Corynebacterium glucuronolyticum ATCC 51866, a genome-scale metabolic model of Corynebacterium glucuronolyticum ATCC 51866, version 2.01: 3 reactions and 3 genes.

- ATP + Dimethylallyl diphosphate + H+ ⇌ Isopentenyladenosine-5-triphosphate + Diphosphate in the cytosol. 2-Isopentenyl-diphosphate:ATP delta2-isopentenyltransferase, encoded by HMPREF0293_RS02730 or WP_005393605.1.
- O-Acetyl-L-serine + trans-Zeatin ⇌ Acetate + H+ + Lupinate in the cytosol. O-Acetyl-L-serine acetate-lyase (adding N6-substituted adenine), encoded by WP_005395493.1.
- ADP + Dimethylallyl diphosphate + H+ ⇌ Isopnetenyladenosine-5-diphosphate + Diphosphate in the cytosol. 2-Isopentenyl-diphosphate:ADP delta2-isopentenyltransferase, encoded by WP_005393605.1 or HMPREF0293_RS02730.

Subsystem: Zeatin biosynthesis